# Fructose and mannose metabolism - Polynucleobacter corsicus
KEGG pathway pcos00051
Organism: Polynucleobacter corsicus (Prokaryotes > Bacteria > Betaproteobacteria > Polynucleobacter)
The steps and any description are KEGG's general ones. This genome's genes are matched to them by orthology.
Class: Metabolism > Carbohydrate metabolism

GDP-Man biosynthesis, Fru-6P => GDP-Man (module M01000, complete in this genome):
Step 1: D-Fructose 6-phosphate <=> D-Mannose 6-phosphate. D-Mannose 6-phosphate <=> D-Fructose 6-phosphate (R00772, EC 5.3.1.8). Catalysed by mannose-1-phosphate guanylyltransferase / mannose-6-phosphate isomerase: C2747_01595.
Step 2: D-Mannose 6-phosphate <=> D-Mannose 1-phosphate (R01818, EC 5.4.2.8). Catalysed by phosphomannomutase / phosphoglucomutase: C2747_03920.
Step 3: D-Mannose 1-phosphate => GDP-mannose. GTP + D-Mannose 1-phosphate <=> Diphosphate + GDP-mannose (R00885, EC 2.7.7.13). Catalysed by mannose-1-phosphate guanylyltransferase / mannose-6-phosphate isomerase: C2747_01595.

GDP-D-Rha biosynthesis, GDP-Man => GDP-D-Rha (module M01018, partly present):
Step 1: GDP-mannose => GDP-4-dehydro-6-deoxy-D-mannose. Reaction R00888. No gene is listed for this step.
Step 2: GDP-4-dehydro-6-deoxy-D-mannose <=> GDP-6-deoxy-D-mannose. GDP-6-deoxy-D-mannose + NAD+ <=> GDP-4-dehydro-6-deoxy-D-mannose + NADH + H+ (R03397, EC 1.1.1.281). Catalysed by GDP-4-dehydro-6-deoxy-D-mannose reductase: C2747_01690. Alternatively: GDP-6-deoxy-D-mannose + NADP+ <=> GDP-4-dehydro-6-deoxy-D-mannose + NADPH + H+ (R03399, EC 1.1.1.281). Catalysed by GDP-4-dehydro-6-deoxy-D-mannose reductase: C2747_01690.

Further reactions:
GDP-4-dehydro-6-deoxy-D-mannose => GDP-L-fucose. GDP-L-fucose + NADP+ <=> GDP-4-dehydro-6-deoxy-D-mannose + NADPH + H+ (R05692, EC 1.1.1.271). Catalysed by GDP-L-fucose synthase: C2747_01615.
D-Fructose 1,6-bisphosphate => D-Fructose 6-phosphate. D-Fructose 1,6-bisphosphate + H2O <=> D-Fructose 6-phosphate + Orthophosphate (R00762, EC 3.1.3.11). Catalysed by fructose-1,6-bisphosphatase I: C2747_02580.
D-Fructose 1,6-bisphosphate <=> D-Glyceraldehyde 3-phosphate. D-Fructose 1,6-bisphosphate <=> Glycerone phosphate + D-Glyceraldehyde 3-phosphate (R01068, EC 4.1.2.13). Catalysed by fructose-bisphosphate aldolase, class II: C2747_09135.
D-Glyceraldehyde 3-phosphate <=> Glycerone phosphate (R01015, EC 5.3.1.1). Catalysed by triosephosphate isomerase (TIM): C2747_04150.
D-Fructose 1-phosphate <=> Glycerone phosphate + D-Glyceraldehyde (R02568, EC 4.1.2.13). Catalysed by fructose-bisphosphate aldolase, class II: C2747_09135.
D-Mannose => D-Mannose 6-phosphate. Protein N(pi)-phospho-L-histidine + D-Mannose <=> Protein histidine + D-Mannose 6-phosphate (R02630, EC 2.7.1.191). Catalysed by mannose PTS system EIIA component: C2747_09775.

Modules complete in this genome:
GDP-Man biosynthesis, Fru-6P => GDP-Man (M01000)
